Carbon fixation pathways in prokaryotes - Clostridium kluyveri DSM 555
KEGG pathway ckl00720
Organism: Clostridium kluyveri DSM 555 (Prokaryotes > Bacteria > Clostridia > Clostridium)
The steps and any description are KEGG's general ones. This genome's genes are matched to them by orthology.
Class: Metabolism > Energy metabolism

[Phosphate acetyltransferase-acetate kinase pathway, acetyl-CoA => acetate (module M00579, complete in this genome)]
Step 1: Acetyl-CoA <=> Acetyl phosphate. Acetyl-CoA + Orthophosphate <=> CoA + Acetyl phosphate (R00230, EC 2.3.1.8). Catalysed by phosphate acetyltransferase: pta (CKL_1390); putative phosphotransacetylase: CKL_0846.
Step 2: Acetyl phosphate <=> Acetate. ATP + Acetate <=> ADP + Acetyl phosphate (R00315, EC 2.7.2.1). Catalysed by acetate kinase: ackA (CKL_1391).

[Reductive citrate cycle (Arnon-Buchanan cycle) (module M00173, partly present)]
Step 1: Acetyl-CoA => Pyruvate. 2 Reduced ferredoxin + Acetyl-CoA + CO2 + 2 H+ <=> 2 Oxidized ferredoxin + Pyruvate + CoA (R01196, EC 1.2.7.1). Catalysed by pyruvate ferredoxin oxidoreductase alpha subunit: porA (CKL_2997); pyruvate ferredoxin oxidoreductase beta subunit: porB (CKL_2996); pyruvate ferredoxin oxidoreductase delta subunit: porD (CKL_2998); pyruvate ferredoxin oxidoreductase gamma subunit: porC (CKL_2999); pyruvate-ferredoxin/flavodoxin oxidoreductase: CKL_2138, CKL_3337. Alternatively: Pyruvate + CoA + Oxidized flavodoxin <=> Acetyl-CoA + CO2 + Reduced flavodoxin (R10866, EC 1.2.8.1). Catalysed by pyruvate-ferredoxin/flavodoxin oxidoreductase: CKL_2138, CKL_3337.
Step 2: Pyruvate => Phosphoenolpyruvate. ATP + Pyruvate + Orthophosphate <=> AMP + Phosphoenolpyruvate + Diphosphate (R00206, EC 2.7.9.1). Catalysed by pyruvate, orthophosphate dikinase: ppdK (CKL_0920).
Step 3: Phosphoenolpyruvate => Oxaloacetate. Reaction R00345. No gene is listed for this step.
- Alternative to steps 2-3: Pyruvate => Oxaloacetate. ATP + Pyruvate + HCO3- <=> ADP + Orthophosphate + Oxaloacetate (R00344, EC 6.4.1.1). Catalysed by pyruvate carboxylase: pyc (CKL_0447).
Step 4: Oxaloacetate => (S)-Malate. Reaction R00342. No gene is listed for this step.
Step 5: (S)-Malate <=> Fumarate. (S)-Malate <=> Fumarate + H2O (R01082, EC 4.2.1.2). Catalysed by fumarate hydratase subunit alpha: fumA (CKL_0303); fumarate hydratase subunit beta: fumB (CKL_0304).
Step 6: Fumarate <=> Succinate. Quinone + Succinate <=> Hydroquinone + Fumarate (R02164, EC 1.3.5.1). Catalysed by succinate dehydrogenase iron-sulfur subunit: CKL_0774.
Step 7: Succinate => Succinyl-CoA. Reaction R00405. No gene is listed for this step.
Step 8: Succinyl-CoA => 2-Oxoglutarate. Reaction R01197. No gene is listed for this step.
Step 9: 2-Oxoglutarate => Isocitrate. Isocitrate + NADP+ <=> 2-Oxoglutarate + CO2 + NADPH + H+ (R00267, EC 1.1.1.42). Catalysed by isocitrate dehydrogenase: idh (CKL_0546).
Step 10: Isocitrate => cis-Aconitate. Isocitrate <=> cis-Aconitate + H2O (R01900, EC 4.2.1.3). Catalysed by aconitate hydratase: CKL_0974.
Step 11: cis-Aconitate => Citrate. Citrate <=> cis-Aconitate + H2O (R01325, EC 4.2.1.3). Catalysed by aconitate hydratase: CKL_0974.
Step 12: Citrate => (3S)-Citryl-CoA. Reaction R01322. No gene is listed for this step.
Step 13: (3S)-Citryl-CoA => Oxaloacetate + Acetyl-CoA. Reaction R00354. No gene is listed for this step.

[Further reactions]
- Acetyl-CoA => Malonyl-CoA. ATP + Acetyl-CoA + HCO3- <=> ADP + Orthophosphate + Malonyl-CoA (R00742, EC 6.4.1.2). Catalysed by acetyl-CoA carboxylase, biotin carboxylase subunit: accC (CKL_0110); acetyl-CoA carboxylase carboxyl transferase subunit alpha: accA (CKL_0112); acetyl-CoA carboxylase carboxyl transferase subunit beta: accD (CKL_0111); acetyl-CoA carboxylase biotin carboxyl carrier protein: accB (CKL_0108).
- 4-Hydroxybutyryl-CoA => Crotonoyl-CoA. 4-Hydroxybutyryl-CoA <=> Crotonoyl-CoA + H2O (R10782, EC 4.2.1.120). Catalysed by 4-hydroxybutyryl-CoA dehydratase / vinylacetyl-CoA-Delta-isomerase: abfD (CKL_3020).
- Acetoacetyl-CoA => Acetyl-CoA. 2 Acetyl-CoA <=> CoA + Acetoacetyl-CoA (R00238, EC 2.3.1.9). Catalysed by acetyl-CoA C-acetyltransferase: thlA1 (CKL_3696), thlA2 (CKL_3697), thlA3 (CKL_3698).
- CO2 => CO. CO + H2O + 2 Oxidized ferredoxin <=> CO2 + 2 Reduced ferredoxin + 2 H+ (R07157, EC 1.2.7.4). Catalysed by anaerobic carbon-monoxide dehydrogenase catalytic subunit: CKL_2148.
- CO2 => Formate. CO2 + Hydrogen <=> Formate (R12754, EC 1.17.98.5, 1.17.98.-). Catalysed by iron hydrogenase HydA2: CKL_0841; FeS-containing electron transfer protein: CKL_0840.
- Formate + Tetrahydrofolate => 10-Formyltetrahydrofolate. Tetrahydrofolate + Formate + ATP <=> ADP + Orthophosphate + 10-Formyltetrahydrofolate (R00943, EC 6.3.4.3). Catalysed by formate--tetrahydrofolate ligase: fhs (CKL_0440).
- 10-Formyltetrahydrofolate => 5,10-Methenyltetrahydrofolate. 5,10-Methenyltetrahydrofolate + H2O <=> 10-Formyltetrahydrofolate + H+ (R01655, EC 3.5.4.9). Catalysed by methylenetetrahydrofolate dehydrogenase (NADP+) / methenyltetrahydrofolate cyclohydrolase: folD (CKL_0442); methenyltetrahydrofolate cyclohydrolase: fchA (CKL_0441).
- 5,10-Methenyltetrahydrofolate => 5,10-Methylenetetrahydrofolate. 5,10-Methylenetetrahydrofolate + NADP+ <=> 5,10-Methenyltetrahydrofolate + NADPH (R01220, EC 1.5.1.5). Catalysed by methylenetetrahydrofolate dehydrogenase (NADP+) / methenyltetrahydrofolate cyclohydrolase: folD.

[Modules complete in this genome]
- Phosphate acetyltransferase-acetate kinase pathway, acetyl-CoA => acetate (M00579)
